EMBL GEMs Prevotella stercorea DSM 18206: Riboflavin metabolism
Organism: Prevotella stercorea DSM 18206
3 reactions and 3 genes.
The model file names no subsystems; reactions are grouped by the subsystem or pathway that their identifiers have in BiGG, VMH, KEGG or MetaCyc, so a group may be only a fragment of its pathway.

reaction | equation | compartment | EC | gene rule | PMID
ACP1_FMN: ACP1 FMN | FMN + H2O → Phosphate + Riboflavin | cytosol | 3.1.3.2 | surE [WP_007898479_1] | -
GTPCII: GTP cyclohydrolase II | GTP + 3 H2O → Formate + 2 H+ + Diphosphate + 2 5 Diamino 6 hydroxy 4 5 phosphoribosylamino pyrimidine | cytosol | - | HMPREF0673_RS11485 [WP_007902611_1] | -
DHPPDA: Diaminohydroxyphosphoribosylaminopyrimidine deaminase | H+ + H2O + 2 5 Diamino 6 hydroxy 4 5 phosphoribosylamino pyrimidine → 5-Amino-6-(5'-phosphoribosylamino)uracil + Ammonium | cytosol | - | ribD [WP_007900655_1] | -

Genes: surE, ribD, HMPREF0673_RS11485